EMBL GEMs Bacillus halmapalus DSM 8723: genome-scale metabolic model of Bacillus halmapalus DSM 8723
Built automatically with CarveMe from the RefSeq genome (Machado et al. 2018, PMID 30192979).

The model has 1483 reactions, 1063 metabolites and 901 genes. Metabolites by compartment: cytosol 763, extracellular space 160, periplasm 140.
The model file names no subsystems; reactions are grouped by the subsystem or pathway that their identifiers have in BiGG, VMH, KEGG or MetaCyc, so a group may be only a fragment of its pathway.

Subsystems (reactions, genes):
- Exchange and demand reactions: 161, 0
- Cell Envelope Biosynthesis: 102, 41
- Transport, Inner Membrane: 101, 67
- Cofactor and Prosthetic Group Biosynthesis: 90, 95
- Nucleotide Salvage Pathway: 90, 62
- Transport: 89, 120
- Alternate Carbon Metabolism: 87, 75
- Glycerophospholipid metabolism: 72, 16
- Transport, Outer Membrane Porin: 70, 4
- Membrane Lipid Metabolism: 47, 21
- Arginine and proline metabolism: 29, 34
- Transport, extracellular: 28, 25
- Inorganic Ion Transport and Metabolism: 28, 13
- Amino acids and related molecules: 25, 24
- Valine, leucine, and isoleucine metabolism: 20, 17
- Purine and Pyrimidine Biosynthesis: 20, 22
- Murein Recycling: 19, 9
- Glycolysis / Gluconeogenesis: 19, 35
- Reactions with no subsystem: 19, 18
- Tyrosine, Tryptophan, and Phenylalanine Metabolism: 19, 23
- Methionine Metabolism: 16, 12
- Threonine and Lysine Metabolism: 14, 21
- Nucleotides and nucleic acids: 13, 8
- Cysteine Metabolism: 12, 15
- Carbohydrates and related molecules: 11, 10
- Citric Acid Cycle: 10, 17
- Histidine metabolism: 10, 13
- Glycine and Serine Metabolism: 10, 13
- Oxidative Phosphorylation: 10, 14
- Pyruvate metabolism: 9, 10
- Pentose phosphate pathway: 9, 9
- Transport, Outer Membrane: 8, 3
- Folate Metabolism: 8, 7
- Alanine and Aspartate Metabolism: 7, 11
- Valine, leucine and isoleucine degradation: 7, 9
- Lipids: 6, 7
- Methylglyoxal Metabolism: 6, 7
- Lysine metabolism: 6, 4
- Anaplerotic Reactions: 6, 7
- Nitrogen metabolism: 6, 2
- Aromatic Compounds Degradation, B Ketoadipate pathway: 5, 1
- Aromatic Compounds Degradation, Toluene Pathway: 5, 4
- Coenzymes and prosthetic groups: 5, 5
- Amino Acid Metabolism: 5, 5
- Purine metabolism: 5, 6
- Pyrimidine metabolism: 5, 5
- Glutamate metabolism: 5, 6
- Murein Biosynthesis: 5, 4
- NAD Metabolism: 5, 4
- 4 hydroxyphenylacetate catabolism: 4, 2
- Nucleotide Metabolism: 4, 4
- Fatty Acid Degradation: 3, 9
- Propanoate metabolism: 3, 4
- Lysine biosynthesis: 3, 2
- Glycerolipid metabolism: 3, 4
- Sulfur metabolism: 3, 2
- Butanoate metabolism: 3, 4
- Fatty acid activation: 3, 5
- Energy Metabolism: 3, 3
- Fructose and mannose metabolism: 3, 4
- Phosphate and sulfur: 3, 1
- Membrane bioenergetics: 3, 4
- Glyoxylate and dicarboxylate metabolism: 3, 4
- Glyoxylate Metabolism: 3, 2
- Mannan Metabolism: 3, 1
- 1 2 Propanediol Catabolism: 2, 1
- Glycolysis: 2, 2
- Tyrosine metabolism: 2, 1
- Glycine, serine and threonine metabolism: 2, 3
- Alternate Carbon and Nitrogen source, Amines and Polyamines Metabolism: 2, 2
- Starch and sucrose metabolism: 2, 3
- Other Amino Acid Metabolism: 2, 1
- Riboflavin metabolism: 2, 2
- Fatty Acid Metabolism: 2, 0
- Galactose metabolism: 2, 0
- Xylan Metabolism: 2, 1
- Central Metabolism: 2, 7
- Mannitol Metabolism: 2, 1
- Biomass and maintenance functions: 2, 3
- TCA cycle: 2, 3
- Gluconeogenesis: 2, 0
- Glycine, serine, alanine, and threonine metabolism: 2, 1
- Ubiquinone and other terpenoid-quinone biosynthesis: 1, 1
- Benzoate degradation: 1, 2
- Urea cycle and metabolism of amino groups: 1, 1
- Vitamins & Cofactor Biosynthesis: 1, 2
- Alternate Carbon, Butanediol Metabolism: 1, 3
- Purine metabolism (De novo): 1, 2
- Stickland Reaction: 1, 1
- Redox Metabolism: 1, 1
- ATP-driven transport: 1, 3
- Cellulose Metabolism: 1, 0
- Folate biosynthesis: 1, 1
- Pyrimidine catabolism: 1, 1
- Photosynthesis: 1, 0
- One carbon pool by folate: 1, 2
- Glutathione metabolism: 1, 2
- Channel-type facilitator: 1, 6
- Inositol Metabolism: 1, 1
- Nicotinate and nicotinamide metabolism: 1, 1
- Other: 1, 0
- Photorespiration/Glyoxylate Degredation: 1, 2
- Aromatic Acid Breakdown: 1, 1
- Respiration: 1, 1
- Vitamins and Cofactor Biosynthesis: 1, 1
- Starch metabolism: 1, 1
- Raffinose Metabolism: 1, 2
- Alternate Carbon source: 1, 1
- Nucleotides: 1, 1
- Secondary transporters: 1, 0
- Oxidoreduction of electron transfer metabolites: 1, 1
- SUCC transport: 1, 1
- Cofactor and Prosthetic Group Metabolism: 1, 4
- Thiamine metabolism: 1, 2
- Tryptophan metabolism: 1, 3
- Aminosugar metabolism: 1, 1
- UREA CYCLE: 1, 7

Biomass reaction Biomass reaction: 0.000215957 10-Formyltetrahydrofolate + 0.497466 L-Alanine + 0.000215957 S-Adenosyl-L-methionine + 0.286451 L-Arginine + 0.233442 L-Asparagine + 0.233442 L-Aspartate + 52.4155 ATP + 0.00504062 Calcium + 0.00504062 Chloride + 0.000557809 Coenzyme A + 9.68419e-05 Co2+ + 0.129292 CTP + 0.000686609 Cu2+ + 0.0886878 L-Cysteine + 0.0253397 DATP + 0.0261638 DCTP + 0.0261638 DGTP + 0.0253397 DTTP + 0.000215957 Flavin adenine dinucleotide oxidized + 0.00650293 Fe2+ + 0.00756142 Fe3+ + 0.254849 L-Glutamine + 0.254849 L-Glutamate + 0.59329 Glycine + 0.208303 GTP + 47.0666 H2O + 0.0917461 L-Histidine + 0.281354 L-Isoleucine + 0.189029 Potassium + 0.436303 L-Leucine + 0.332324 L-Lysine + 0.148832 L-Methionine + 0.00840103 Magnesium + 0.000215957 5,10-Methylenetetrahydrofolate + 0.000669178 Mn2+ + 9.68419e-05 Menaquinol 8 + 0.00177318 Nicotinamide adenine dinucleotide + 0.000432883 Nicotinamide adenine dinucleotide phosphate + 0.179414 L-Phenylalanine + 0.214074 L-Proline + 0.000215957 Pyridoxal 5'-phosphate + 0.000215957 Riboflavin + 0.208977 L-Serine + 0.004201 Sulfate + 0.000215957 5,6,7,8-Tetrahydrofolate + 0.000215957 Thiamine diphosphate + 0.245675 L-Threonine + 0.0550478 L-Tryptophan + 0.133541 L-Tyrosine + 0.0968419 Undecaprenyl-diphospho-N-acetylmuramoyl-(N-acetylglucosamine)-L-ala-D-glu-meso-2,6-diaminopimeloyl-D-ala-D-ala + 0.139553 UTP + 0.409798 L-Valine + 0.000330231 Zinc => 52.2462 ADP + 52.2462 H+ + 52.242 Phosphate + 0.749462 Diphosphate